Organism: Actibacterium EMB200-NS6, genome GCF_001305615.1 (Alphaproteobacteria); 5 of 8 orthologous groups of one pathway present.

- UbiE, Ubiquinone/menaquinone biosynthesis C-methylase UbiE/MenG (COG2226): TQ29_RS00980 (WP_054540267.1, 250 aa), TQ29_RS05100 (WP_054538279.1, 259 aa), TQ29_RS11160 (WP_054539215.1, 258 aa), TQ29_RS20035 (WP_054540812.1, 263 aa)
- CypX, Cytochrome P450 (COG2124; EC 1.14.14.46): TQ29_RS00550 (WP_082386482.1, 533 aa), TQ29_RS05615 (WP_157445519.1, 409 aa), TQ29_RS05640 (WP_054538361.1, 430 aa), TQ29_RS08875 (WP_054538856.1, 448 aa), TQ29_RS15640 (WP_054539915.1, 422 aa), TQ29_RS17580 (WP_162231841.1, 422 aa), TQ29_RS17615 (WP_054540234.1, 408 aa), TQ29_RS19110 (WP_054540699.1, 414 aa)
- BioF, 7-keto-8-aminopelargonate synthetase (COG0156; EC 2.3.1.47): TQ29_RS10935 (WP_054539180.1, 407 aa)
- BioA, Adenosylmethionine-8-amino-7-oxononanoate aminotransferase (COG0161; EC 2.6.1.62): TQ29_RS03525 (WP_157445505.1, 440 aa), TQ29_RS09580 (WP_054538968.1, 456 aa), TQ29_RS11680 (WP_207642705.1, 459 aa), TQ29_RS11935 (WP_037210564.1, 464 aa), TQ29_RS13065 (WP_054539516.1, 442 aa), TQ29_RS15525 (WP_054539894.1, 439 aa)
- BirA2, Biotin-protein ligase (COG0340; EC 6.3.4.15): TQ29_RS06410 (WP_255353400.1, 254 aa)
Not found in this genome: BioW (COG1424), BioD (COG0132), BioB (COG0502)

Pathway or system: Biotin biosynthesis.
